A KEGG organism pathway
Organism: Isorropodon fossajaponicum endosymbiont (Prokaryotes > Bacteria > other Gammaproteobacteria > unclassified Gammaproteobacteria)
The steps and any description are KEGG's general ones. This genome's genes are matched to them by orthology.

Genes
  dnaQ (CVFO_0879): DNA polymerase III subunit epsilon [K02342; EC 2.7.7.7]
  dnaE (CVFO_0133): DNA polymerase III subunit alpha [K02337; EC 2.7.7.7]
  dnaX (CVFO_1035): DNA polymerase III subunit gamma/tau [K02343; EC 2.7.7.7]
  holB (CVFO_1417): DNA polymerase III subunit delta' [K02341; EC 2.7.7.7]
  holA (CVFO_1593): DNA polymerase III subunit delta [K02340; EC 2.7.7.7]
  dnaN (CVFO_0002): DNA polymerase III subunit beta [K02338; EC 2.7.7.7]
  dnaB (CVFO_1085): replicative DNA helicase [K02314; EC 5.6.2.3]
  dnaG (CVFO_0792): DNA primase [K02316; EC 2.7.7.101]
  ssb (CVFO_0497): single-strand DNA-binding protein [K03111]
  rnhA (CVFO_0742): ribonuclease HI [K03469; EC 3.1.26.4]
  polA (CVFO_0382): DNA polymerase I [K02335; EC 2.7.7.7]
  ligA (CVFO_0905): DNA ligase (NAD+) [K01972; EC 6.5.1.2]

Name of this pathway: DNA replication - Isorropodon fossajaponicum endosymbiont
KEGG pathway ifo03030
Class: Genetic Information Processing > Replication and repair
